Pathway: Glycerophospholipid metabolism - Aeromonas bestiarum
KEGG pathway abes00564
Organism: Aeromonas bestiarum (Prokaryotes > Bacteria > other Gammaproteobacteria > Aeromonas)
Derived from the reference map by orthology, which does not show that the pathway is active here.
Class: Metabolism > Lipid metabolism

[Phosphatidylethanolamine (PE) biosynthesis, PA => PS => PE (module M00093, complete in this genome)]
(1) Phosphatidate => CDP-diacylglycerol. CTP + Phosphatidate <=> Diphosphate + CDP-diacylglycerol (R01799, EC 2.7.7.41). Catalysed by phosphatidate cytidylyltransferase: IU367_16075.
(2) CDP-diacylglycerol => Phosphatidylserine. CDP-diacylglycerol + L-Serine <=> CMP + Phosphatidylserine (R01800, EC 2.7.8.8). Catalysed by CDP-diacylglycerol---serine O-phosphatidyltransferase: pssA (IU367_01055).
(3) Phosphatidylserine => Phosphatidylethanolamine. Phosphatidylserine <=> Phosphatidylethanolamine + CO2 (R02055, EC 4.1.1.65). Catalysed by phosphatidylserine decarboxylase: IU367_20615, psd (IU367_04095).

[Further reactions]
* 1,2-Diacyl-sn-glycerol => Phosphatidate. ATP + 1,2-Diacyl-sn-glycerol <=> ADP + Phosphatidate (R02240, EC 2.7.1.107). Catalysed by diacylglycerol kinase (ATP): IU367_08015.
* sn-Glycero-3-phosphocholine => sn-Glycerol 3-phosphate + Choline. sn-Glycero-3-phosphocholine + H2O <=> Choline + sn-Glycerol 3-phosphate (R01030, EC 3.1.4.46). Catalysed by glycerophosphoryl diester phosphodiesterase: IU367_05430, glpQ (IU367_13695).
* sn-Glycerol 3-phosphate <=> Glycerone phosphate. sn-Glycerol 3-phosphate + NAD+ <=> Glycerone phosphate + NADH + H+ (R00842, EC 1.1.1.94). Catalysed by glycerol-3-phosphate dehydrogenase (NAD(P)+): gpsA (IU367_01110).
* 1-Acyl-sn-glycerol 3-phosphate => Phosphatidate. Phosphatidate + CoA <=> 1-Acyl-sn-glycerol 3-phosphate + Acyl-CoA (R02241, EC 2.3.1.51). Catalysed by 1-acyl-sn-glycerol-3-phosphate acyltransferase: IU367_02820.
* sn-Glycerol 3-phosphate <=> Glycerone phosphate. sn-Glycerol 3-phosphate + NADP+ <=> Glycerone phosphate + NADPH + H+ (R00844, EC 1.1.1.94). Catalysed by glycerol-3-phosphate dehydrogenase (NAD(P)+): gpsA.
* sn-Glycerol 3-phosphate <=> Glycerone phosphate. sn-Glycerol 3-phosphate + FAD <=> Glycerone phosphate + FADH2 (R00848, EC 1.1.5.3). Catalysed by glycerol-3-phosphate dehydrogenase: glpA (IU367_09705), glpD (IU367_13700); glycerol-3-phosphate dehydrogenase subunit B: glpB (IU367_09700); glycerol-3-phosphate dehydrogenase subunit C: glpC (IU367_09695).
* sn-Glycerol 3-phosphate => 1-Acyl-sn-glycerol 3-phosphate. sn-Glycerol 3-phosphate + Acyl-CoA <=> 1-Acyl-sn-glycerol 3-phosphate + CoA (R00851, EC 2.3.1.15). Catalysed by glycerol-3-phosphate O-acyltransferase: plsB (IU367_00555).
* sn-Glycerol 3-phosphate => 1-Acyl-sn-glycerol 3-phosphate. Acyl phosphate + sn-Glycerol 3-phosphate <=> 1-Acyl-sn-glycerol 3-phosphate + Orthophosphate (R12241, EC 2.3.1.275). Catalysed by acyl phosphate:glycerol-3-phosphate acyltransferase: plsY (IU367_19415).
* sn-Glycero-3-phosphoethanolamine => Ethanolamine + sn-Glycerol 3-phosphate. sn-Glycero-3-phosphoethanolamine + H2O <=> Ethanolamine + sn-Glycerol 3-phosphate (R01470, EC 3.1.4.46). Catalysed by glycerophosphoryl diester phosphodiesterase: IU367_05430, glpQ.
* CDP-diacylglycerol => Phosphatidylglycerophosphate. CDP-diacylglycerol + sn-Glycerol 3-phosphate <=> CMP + Phosphatidylglycerophosphate (R01801, EC 2.7.8.5). Catalysed by CDP-diacylglycerol---glycerol-3-phosphate 3-phosphatidyltransferase: pgsA (IU367_07750).
* Phosphatidylglycerophosphate => Phosphatidylglycerol. Phosphatidylglycerophosphate + H2O <=> Phosphatidylglycerol + Orthophosphate (R02029, EC 3.1.3.27). Catalysed by phosphatidylglycerophosphatase A: IU367_04755; phosphatidylglycerophosphatase B: IU367_08270; phosphatidylglycerophosphatase C: IU367_08375.
* Phosphatidylglycerol => Cardiolipin. 2 Phosphatidylglycerol <=> Cardiolipin + Glycerol (R07390, EC 2.7.8.-). Catalysed by cardiolipin synthase A/B: cls (IU367_15425).
* Phosphatidylglycerol => Cardiolipin. Phosphatidylglycerol + Phosphatidylethanolamine <=> Cardiolipin + Ethanolamine (R11062, EC 2.7.8.-). Catalysed by cardiolipin synthase C: IU367_01470.

[Other genes on the map]
* IU367_00195: alpha/beta fold hydrolase [K01048; EC 3.1.1.5]

[Modules complete in this genome]
* Phosphatidylethanolamine (PE) biosynthesis, PA => PS => PE (M00093)
